Organism: Bos taurus

Ligands in cell-cell communication lists:
CNTN3: listed by ConnectomeDB2025; inferred from the human pair; PMID 31318883
CNTN4: listed by ConnectomeDB2025; inferred from the human pair; PMID 25959733
MDGA1: listed by ConnectomeDB2025; inferred from the human pair; PMID 35074912
NTN1: listed by ConnectomeDB2025; inferred from the human pair; PMID 19148186, 22782894
SLIT2: listed by ConnectomeDB2025; inferred from the human pair; PMID 28785723
SPON1 (Spondin-1): listed by ConnectomeDB2025; inferred from the human pair; PMID 14983046
WNT3A: listed by ConnectomeDB2025; inferred from the human pair; PMID 34515635
WNT5A: listed by ConnectomeDB2025; inferred from the human pair; PMID 34515635

Receptor: APP
Protein name: Amyloid-beta precursor protein (Fragment)